Siroheme biosynthesis in Saccharothrix variisporea

Class: Porphyrin-containing compound metabolism. Proteins placed by automatic annotation (unreviewed entries).

Sub-pathway: sirohydrochlorin from precorrin-2
Step 1 of 1: precorrin-2 dehydrogenase (EC 1.3.1.76). Genes: DFJ66_6429 (A0A495XGE2)
  precorrin-2 + NAD(+) = sirohydrochlorin + NADH + 2 H(+) [RHEA:15613]
